One subsystem of EMBL GEMs Bacillus cihuensis FJAT 14515, a genome-scale metabolic model of Bacillus cihuensis FJAT 14515: 3 reactions and 6 genes.
The model file names no subsystems; reactions are grouped by the subsystem or pathway that their identifiers have in BiGG, VMH, KEGG or MetaCyc, so a group may be only a fragment of its pathway.

1. Acyl-CoA dehydrogenase (butanoyl-CoA), EC 1.3.99.2
   Crotonoyl-CoA + H+ + NADH → Butanoyl-CoA + NAD+  (cytosol)
   Genes: WP_028390761.1 or WP_028391034.1 or WP_028393411.1 or WP_028393412.1 or WP_028393678.1

2. Acyl-CoA dehydrogenase (hexanoyl-CoA), EC 1.3.1.44
   H+ + Trans-Hex-2-enoyl-CoA + NADH → Hexanoyl-CoA (n-C6:0CoA) + NAD+  (cytosol)
   Genes: WP_028393411.1 or WP_028393412.1

3. Fatty acid  CoA ligase  tetradecanoate
   ATP + CoA + Tetradecanoate (n-C14:0) → AMP + Diphosphate + Tetradecanoyl-CoA (n-C14:0CoA)  (cytosol)
   Genes: WP_028392165.1

Genes: WP_028390761.1, WP_028391034.1, WP_028393411.1, WP_028393412.1, WP_028393678.1, WP_028392165.1

Subsystem: Fatty Acid Degradation